Pyruvate metabolism - Olleya sp. Bg11-27
KEGG pathway oll00620
Organism: Olleya sp. Bg11-27 (Prokaryotes > Bacteria > Bacteroidota > Olleya)
Genes are placed on KEGG's reference pathway by orthology. The organism may not use every step.
Class: Metabolism > Carbohydrate metabolism

## Pyruvate oxidation, pyruvate => acetyl-CoA (module M00307, complete in this genome)
Step 1: Pyruvate + Thiamin diphosphate => 2-(alpha-Hydroxyethyl)thiamine diphosphate. Pyruvate + Thiamin diphosphate <=> 2-(alpha-Hydroxyethyl)thiamine diphosphate + CO2 (R00014, EC 1.2.4.1). Catalysed by pyruvate dehydrogenase E1 component subunit alpha: pdhA (CW732_19195); pyruvate dehydrogenase E1 component subunit beta: CW732_06535.
Step 2: 2-(alpha-Hydroxyethyl)thiamine diphosphate + Enzyme N6-(lipoyl)lysine <=> [Dihydrolipoyllysine-residue acetyltransferase] S-acetyldihydrolipoyllysine + Thiamin diphosphate (R03270, EC 1.2.4.1). Catalysed by pyruvate dehydrogenase E1 component subunit alpha: pdhA; pyruvate dehydrogenase E1 component subunit beta: CW732_06535.
Step 3: [Dihydrolipoyllysine-residue acetyltransferase] S-acetyldihydrolipoyllysine <=> Acetyl-CoA + Enzyme N6-(dihydrolipoyl)lysine. Acetyl-CoA + Enzyme N6-(dihydrolipoyl)lysine <=> CoA + [Dihydrolipoyllysine-residue acetyltransferase] S-acetyldihydrolipoyllysine (R02569, EC 2.3.1.12). Catalysed by pyruvate dehydrogenase E2 component (dihydrolipoyllysine-residue acetyltransferase): CW732_19190.
* Alternative to steps 1-3: Pyruvate => Acetyl-CoA. Pyruvate + CoA + NAD+ <=> Acetyl-CoA + CO2 + NADH + H+ (R00209, EC 1.2.1.104). Catalysed by pyruvate dehydrogenase E1 component subunit alpha: pdhA; pyruvate dehydrogenase E1 component subunit beta: CW732_06535; dihydrolipoyl dehydrogenase: lpdA (CW732_11245), lpdA (CW732_14265); pyruvate dehydrogenase E2 component (dihydrolipoyllysine-residue acetyltransferase): CW732_19190.
Step 4: Enzyme N6-(dihydrolipoyl)lysine <=> Enzyme N6-(lipoyl)lysine. Enzyme N6-(dihydrolipoyl)lysine + NAD+ <=> Enzyme N6-(lipoyl)lysine + NADH + H+ (R07618, EC 1.8.1.4). Catalysed by dihydrolipoyl dehydrogenase: lpdA.

## CAM (Crassulacean acid metabolism), dark (module M00168, complete in this genome)
Step 1: Phosphoenolpyruvate + CO2 => Oxaloacetate. Orthophosphate + Oxaloacetate <=> H2O + Phosphoenolpyruvate + CO2 (R00345, EC 4.1.1.31). Catalysed by phosphoenolpyruvate carboxylase: CW732_06165.
Step 2: Oxaloacetate <=> (S)-Malate. (S)-Malate + NAD+ <=> Oxaloacetate + NADH + H+ (R00342, EC 1.1.1.37). Catalysed by malate dehydrogenase: CW732_17740.

## Further reactions
* (S)-Malate <=> Pyruvate + CO2. (S)-Malate + NADP+ <=> Pyruvate + CO2 + NADPH + H+ (R00216, EC 1.1.1.40). Catalysed by malate dehydrogenase (oxaloacetate-decarboxylating)(NADP+): CW732_00775.
* Pyruvate <=> Phosphoenolpyruvate. ATP + Pyruvate + H2O <=> AMP + Phosphoenolpyruvate + Orthophosphate (R00199, EC 2.7.9.2). Catalysed by pyruvate, water dikinase: CW732_10610.
* Phosphoenolpyruvate => Pyruvate. ATP + Pyruvate <=> ADP + Phosphoenolpyruvate (R00200, EC 2.7.1.40). Catalysed by pyruvate kinase: pyk (CW732_02250).
* Acetate <=> Acetyl adenylate. ATP + Acetate <=> Diphosphate + Acetyl adenylate (R00316, EC 6.2.1.1). Catalysed by acetyl-CoA synthetase: acs (CW732_14585).
* Acetyl adenylate <=> Acetyl-CoA. Acetyl adenylate + CoA <=> AMP + Acetyl-CoA (R00236, EC 6.2.1.1). Catalysed by acetyl-CoA synthetase: acs.
* Acetyl-CoA => Acetoacetyl-CoA. 2 Acetyl-CoA <=> CoA + Acetoacetyl-CoA (R00238, EC 2.3.1.9). Catalysed by acetyl-CoA C-acetyltransferase: CW732_11850.
* Acetyl-CoA => (S)-Malate. (S)-Malate + CoA <=> Acetyl-CoA + H2O + Glyoxylate (R00472, EC 2.3.3.9). Catalysed by malate synthase: CW732_08935.
* Pyruvate => Oxaloacetate. ATP + Pyruvate + HCO3- <=> ADP + Orthophosphate + Oxaloacetate (R00344, EC 6.4.1.1). Catalysed by pyruvate carboxylase: CW732_08490; pyruvate carboxylase subunit A: accC (CW732_14455).
* Acetate <=> Acetyl-CoA. Succinyl-CoA + Acetate <=> Acetyl-CoA + Succinate (R10343, EC 2.8.3.18). Catalysed by succinyl-CoA:acetate CoA-transferase: CW732_04450.
* Acetyl-CoA => Malonyl-CoA. ATP + Acetyl-CoA + HCO3- <=> ADP + Orthophosphate + Malonyl-CoA (R00742, EC 6.4.1.2). Catalysed by acetyl-CoA carboxylase, biotin carboxylase subunit: accC (CW732_02650); acetyl-CoA carboxylase carboxyl transferase subunit alpha: CW732_09640; acetyl-CoA carboxylase carboxyl transferase subunit beta: CW732_06095; acetyl-CoA carboxylase biotin carboxyl carrier protein: CW732_02655.
* Acetyl-CoA => alpha-Isopropylmalate. alpha-Isopropylmalate + CoA <=> Acetyl-CoA + 3-Methyl-2-oxobutanoic acid + H2O (R01213, EC 2.3.3.13). Catalysed by 2-isopropylmalate synthase: CW732_02695.
* Oxaloacetate <=> Phosphoenolpyruvate. ATP + Oxaloacetate <=> ADP + Phosphoenolpyruvate + CO2 (R00341, EC 4.1.1.49). Catalysed by phosphoenolpyruvate carboxykinase (ATP): pckA (CW732_01485).
* Phosphoenolpyruvate => Pyruvate. Nucleoside triphosphate + Pyruvate <=> NDP + Phosphoenolpyruvate (R02320, EC 2.7.1.40). Catalysed by pyruvate kinase: pyk.
* (S)-Malate <=> Fumarate. (S)-Malate <=> Fumarate + H2O (R01082, EC 4.2.1.2). Catalysed by fumarate hydratase, class II: fumC (CW732_13935).
* (S)-Malate <=> Oxaloacetate. (S)-Malate + FAD <=> Oxaloacetate + FADH2 (R01257, EC 1.1.5.4). Catalysed by malate dehydrogenase (quinone): mqo (CW732_10595).
* Ethanol <=> Acetaldehyde. Ethanol + NADP+ <=> Acetaldehyde + NADPH + H+ (R00746, EC 1.1.1.2). Catalysed by alcohol dehydrogenase (NADP+): CW732_13125.
* Acetaldehyde <=> Acetate. Acetaldehyde + NAD+ + H2O <=> Acetate + NADH + H+ (R00710, EC 1.2.1.3). Catalysed by aldehyde dehydrogenase (NAD+): CW732_11345.
* Acetaldehyde <=> Acetate. Acetaldehyde + NADP+ + H2O <=> Acetate + NADPH + H+ (R00711, EC 1.2.1.-). Catalysed by aldehyde dehydrogenase: CW732_14640, CW732_19075.
* (R)-S-Lactoylglutathione <=> Methylglyoxal. (R)-S-Lactoylglutathione <=> Glutathione + Methylglyoxal (R02530, EC 4.4.1.5). Catalysed by lactoylglutathione lyase: CW732_17870.

## Modules complete in this genome
* CAM (Crassulacean acid metabolism), dark (M00168)
* Pyruvate oxidation, pyruvate => acetyl-CoA (M00307)
